Pathway: Amphetamine addiction - Panthera uncia (snow leopard)
KEGG pathway puc05031
Organism: Panthera uncia (snow leopard) (Eukaryotes > Animals > Mammals > Carnivora)
Genes are placed on KEGG's reference pathway by orthology. The organism may not use every step.
Class: Human Diseases > Substance dependence

Interactions and regulation (reference wiring, genes placed by orthology)
  Dopamine activates DRD1.
  Amfetamine (INN) inhibits MAOA/MAOB.
  PRKCA/PRKCB/PRKCG activates SLC6A3.
  SLC6A3 binds STX1A.
  L-Glutamate activates GRIN1 group (GRIN1, GRIN2C, GRIN3A, GRIN3B) and GRIA1 group (GRIA1, GRIA2, GRIA4, 125931944 [GRIA3]).
  Calcium cation binds CALML4 group (CALML4, CALM1, CALML6, CALM3, CALM2, 125918569 [CALM], 125918572 [CALM], 125923752 [CALM], 125931555 [CALM]).
  CALML4 group activates CAMK2D group (CAMK2D, CAMK2B, CAMK2G, CAMK2A, CAMK4).
  CAMK2D group activates CREB1 group (CREB1, ATF2, ATF4, CREB3, CREB3L4, CREB3L3, CREB3L2, CREB3L1, CREB5, ATF6B).
  CREB1 group induces expression of PDYN, ARC and FOS.
  Amfetamine (INN) activates TH.
  Amfetamine (INN) activates CAMK2B group (CAMK2D, CAMK2B, CAMK2G, CAMK2A).
  CAMK2B group activates SLC6A3.
  DRD1 activates GNAS/125917302 [GNAS]/125918189 [GNAS].
  GNAS/125917302 [GNAS]/125918189 [GNAS] activates ADCY5.
  ADCY5 activates 3',5'-Cyclic AMP.
  3',5'-Cyclic AMP activates PRKACB/PRKACA.
  PRKACB/PRKACA activates GRIA1 group, GRIN1 group and CACNA1C by phosphorylation.
  PPP1R1B inhibits PPP1CC/PPP1CA/PPP1CB.
  PPP1CC/PPP1CA/PPP1CB inhibits CREB1 group by dephosphorylation.
  CALML4 group activates PPP3CA group (PPP3CA, PPP3CC, PPP3CB, PPP3R2, PPP3R1).
  CREB1 group induces expression of FOSB.
  FOSB binds JUN, SIRT1 and HDAC1/HDAC2/125932228 [HDAC1_2].
  FOSB represses expression of FOS.
  SIRT1 represses expression of FOS.
  HDAC1/HDAC2/125932228 [HDAC1_2] represses expression of FOS.

Genes
  MAOA (125931631): amine oxidase [flavin-containing] A [K00274; EC 1.4.3.4]
  MAOB (125931632): amine oxidase [flavin-containing] B [K00274; EC 1.4.3.4]
  TH (125911546): tyrosine 3-monooxygenase [K00501; EC 1.14.16.2]
  DDC (125929774): aromatic-L-amino-acid decarboxylase [K01593; EC 4.1.1.28, 4.1.1.105]
  CALML4 (125908913): calmodulin-like protein 4 isoform X1 [K02183]
  CALM1 (125909257): calmodulin-1 [K02183]
  CALML6 (125913213): calmodulin-like protein 6 [K02183]
  CALM3 (125915330): calmodulin-3 isoform X1 [K02183]
  125918569: calmodulin-like [K02183]
  125918572: calmodulin-like protein 3 [K02183]
  125923752: calmodulin-like [K02183]
  125931555: calmodulin-alpha-like [K02183]
  CALM2 (125936234): calmodulin-2 isoform X1 [K02183]
  PRKCA (125927372): protein kinase C alpha type [K02677; EC 2.7.11.13]
  DRD1 (125934396): dopamine receptor D1 [K04144]
  PRKACB (125912461): cAMP-dependent protein kinase catalytic subunit beta isoform X1 [K04345; EC 2.7.11.11]
  PRKACA (125929088): cAMP-dependent protein kinase catalytic subunit alpha isoform X1 [K04345; EC 2.7.11.11]
  PPP3CA (125922973): protein phosphatase 3 catalytic subunit alpha [K04348; EC 3.1.3.16]
  PPP3CC (125923333): serine/threonine-protein phosphatase 2B catalytic subunit gamma isoform isoform X1 [K04348; EC 3.1.3.16]
  PPP3CB (125932723): serine/threonine-protein phosphatase 2B catalytic subunit beta isoform isoform X1 [K04348; EC 3.1.3.16]
  ATF4 (125919632): cyclic AMP-dependent transcription factor ATF-4 [K04374]
  FOS (125909334): protein c-Fos [K04379]
  JUN (125912547): transcription factor Jun [K04448]
  ATF2 (125911819): cyclic AMP-dependent transcription factor ATF-2 isoform X1 [K04450]
  CAMK2D (125923042): calcium/calmodulin-dependent protein kinase type II subunit delta isoform X1 [K04515; EC 2.7.11.17]
  CAMK2B (125929736): calcium/calmodulin-dependent protein kinase type II subunit beta isoform X1 [K04515; EC 2.7.11.17]
  CAMK2G (125933297): calcium/calmodulin-dependent protein kinase type II subunit gamma isoform X1 [K04515; EC 2.7.11.17]
  CAMK2A (125934558): calcium/calmodulin-dependent protein kinase type II subunit alpha isoform X1 [K04515; EC 2.7.11.17]
  STX1A (125928186): syntaxin-1A [K04560]
  125917302: neuroendocrine secretory protein 55 [K04632]
  125918189: neuroendocrine secretory protein 55 [K04632]
  GNAS (125936451): guanine nucleotide-binding protein G(s) subunit alpha isoforms XLas isoform X1 [K04632]
  CACNA1C (125920056): voltage-dependent calcium channel L type alpha-1C [K04850]
  SLC6A3 (125934743): solute carrier family 6 (neurotransmitter transporter, dopamine) member 3 [K05036]
  GRIA1 (125934518): glutamate receptor 1 [K05197]
  GRIA2 (125923148): glutamate receptor 2 [K05198]
  125931944: glutamate receptor 3 [K05199]
  GRIA4 (125910453): glutamate receptor 4 [K05200]
  GRIN1 (125923684): glutamate receptor ionotropic, NMDA 1 [K05208]
  GRIN2C (125926396): glutamate receptor ionotropic, NMDA 2C [K05211]
  GRIN3A (125925967): glutamate receptor ionotropic, NMDA 3A [K05213]
  GRIN3B (125931056): glutamate receptor ionotropic, NMDA 3B [K05214]
  CAMK4 (125934364): calcium/calmodulin-dependent protein kinase type IV [K05869; EC 2.7.11.17]
  CREB1 (125911260): cyclic AMP-responsive element-binding protein 1 isoform X1 [K05870]
  HDAC1 (125912823): histone deacetylase 1 isoform X1 [K06067; EC 3.5.1.98]
  125932228: LOW QUALITY PROTEIN: histone deacetylase 1-like [K06067; EC 3.5.1.98]
  HDAC2 (125938817): histone deacetylase 2 isoform X1 [K06067; EC 3.5.1.98]
  PPP3R2 (125926203): calcineurin subunit B type 2 [K06268]
  PPP3R1 (125937053): calcineurin subunit B type 1 isoform X1 [K06268]
  PPP1CC (125914177): serine/threonine-protein phosphatase PP1-gamma catalytic subunit [K06269; EC 3.1.3.16]
  PPP1CA (125930634): LOW QUALITY PROTEIN: serine/threonine-protein phosphatase PP1-alpha catalytic subunit [K06269; EC 3.1.3.16]
  PPP1CB (125937304): serine/threonine-protein phosphatase PP1-beta catalytic subunit [K06269; EC 3.1.3.16]
  ADCY5 (125921018): adenylate cyclase type 5 [K08045; EC 4.6.1.1]
  SLC18A1 (125923846): MFS transporter, DHA1 family, solute carrier family 18 (vesicular amine transporter), member A1/2 [K08155]
  SLC18A2 (125933454): MFS transporter, DHA1 family, solute carrier family 18 (vesicular amine transporter), member A1/2 [K08155]
  FOSB (125915372): protein FosB [K09029]
  CREB5 (125930855): cyclic AMP-responsive element-binding protein 5 isoform X1 [K09047]
  CREB3 (125919439): cyclic AMP-responsive element-binding protein 3 isoform X1 [K09048]
  CREB3L4 (125925743): cyclic AMP-responsive element-binding protein 3-like protein 4 [K09048]
  CREB3L3 (125928859): cyclic AMP-responsive element-binding protein 3-like protein 3 isoform X1 [K09048]
  CREB3L2 (125930188): cyclic AMP-responsive element-binding protein 3-like protein 2 [K09048]
  CREB3L1 (125934155): cyclic AMP-responsive element-binding protein 3-like protein 1 [K09048]
  ATF6B (125938414): cyclic AMP-dependent transcription factor ATF-6 beta isoform X1 [K09049]
  SIRT1 (125932669): NAD-dependent protein deacetylase sirtuin-1 isoform X1 [K11411; EC 2.3.1.286]
  PPP1R1B (125926479): protein phosphatase 1 regulatory subunit 1B isoform X1 [K15494]
  PDYN (125936302): proenkephalin-B [K15840]
  ARC (125924352): activity-regulated cytoskeleton-associated protein [K15867]
  PRKCB (125927972): protein kinase C beta type isoform X1 [K19662; EC 2.7.11.13]
  PRKCG (125915497): protein kinase C gamma type isoform X1 [K19663; EC 2.7.11.13]
